One subsystem of Path2Models BMID000000141088, a genome-scale metabolic model of Caenorhabditis briggsae: 1 reaction and 2 genes.
The model assigns no subsystems; reactions are grouped by the KEGG pathway of their KEGG reaction, so a group may be only a fragment of its pathway. Arrows are two-way because the pipeline did not curate directions.

reaction | equation | compartment | EC | gene rule | PMID
(S)-3-Hydroxybutanoyl-CoA hydro-lyase | H2O + crotonoyl-CoA(4-) <=> (S)-3-hydroxybutanoyl-CoA(4-) | intracellular | 4.2.1.-, 4.2.1.116, 4.2.1.17, 4.2.1.55 | CBG10003 or CBG12562 | -

Genes: CBG10003, CBG12562

Subsystem: Aminobenzoate degradation